KBase model GCF_000022885.2: Alanine, aspartate and glutamate metabolism
Organism: Edwardsiella ictaluri 93-146
15 reactions and 20 genes.
The model file names no subsystems; reactions are grouped by the subsystem or pathway that their identifiers have in BiGG, VMH, KEGG or MetaCyc, so a group may be only a fragment of its pathway.

reaction | equation | compartment | EC | gene rule | PMID
Succinate-semialdehyde:NADP+ oxidoreductase | H2O + NADP + 4-Oxobutanoate → NADPH + Succinate + 2 H+ | cytosol | 1.2.1.16, 1.2.1.79 | NT01EI_RS02960 | -
(S)-1-pyrroline-5-carboxylate:NAD+ oxidoreductase | 2 H2O + NAD + 1-Pyrroline-5-carboxylate ⇌ NADH + L-Glutamate + H+ | cytosol | 1.5.1.12 | NT01EI_RS09280 | -
L-glutamine:D-fructose-6-phosphate isomerase (deaminating) | L-Glutamine + D-fructose-6-phosphate ⇌ L-Glutamate + D-Glucosamine phosphate | cytosol | 2.6.1.16 | NT01EI_RS17195 | -
L-Glutamate:ammonia ligase (ADP-forming) | ATP + NH3 + L-Glutamate → ADP + Phosphate + L-Glutamine + H+ | cytosol | 6.3.1.2 | NT01EI_RS16960 | -
L-aspartate:L-glutamine amido-ligase (AMP-forming) | H2O + ATP + L-Aspartate + L-Glutamine → PPi + AMP + L-Glutamate + 2 H+ + L-Asparagine | cytosol | 6.3.5.4 | NT01EI_RS12720 | -
L-Glutamate:NADP+ oxidoreductase (deaminating) | H2O + NADP + L-Glutamate ⇌ NADPH + NH3 + 2-Oxoglutarate + H+ | cytosol | 1.4.1.3, 1.4.1.4 | NT01EI_RS16385 | -
L-Aspartate:2-oxoglutarate aminotransferase | 2-Oxoglutarate + L-Aspartate ⇌ L-Glutamate + Oxaloacetate | cytosol | 2.6.1.1 | NT01EI_RS06055 and NT01EI_RS10205 | -
L-glutamate 1-carboxy-lyase (4-aminobutanoate-forming) | L-Glutamate + H+ → CO2 + GABA | cytosol | 4.1.1.15 | NT01EI_RS04040 | -
L-Glutamate:NADP+ oxidoreductase (transaminating) | NADP + 2 L-Glutamate ⇌ NADPH + 2-Oxoglutarate + L-Glutamine + H+ | cytosol | 1.4.1.13 | NT01EI_RS02715 and NT01EI_RS02710 and NT01EI_RS08440 | -
L-Glutamine amidohydrolase | H2O + L-Glutamine → NH3 + L-Glutamate | cytosol | 3.5.1.2, 3.5.1.38, 6.3.5.4 | (NT01EI_RS01210 and NT01EI_RS04030) or NT01EI_RS03970 | -
L-Asparagine amidohydrolase | H2O + L-Asparagine → NH3 + L-Aspartate | cytosol | 3.5.1.1, 3.5.1.38 | NT01EI_RS10685 | -
L-Aspartate:ammonia ligase (AMP-forming) | ATP + NH3 + L-Aspartate → PPi + AMP + 2 H+ + L-Asparagine | cytosol | 6.3.1.1, 6.3.5.4 | NT01EI_RS17120 | -
L-Citrulline:L-aspartate ligase (AMP-forming) | ATP + L-Aspartate + Citrulline ⇌ PPi + AMP + 2 H+ + L-Argininosuccinate | cytosol | 6.3.4.5 | NT01EI_RS16895 | -
2-(Nomega-L-arginino)succinate arginine-lyase (fumarate-forming) | L-Argininosuccinate ⇌ L-Arginine + Fumarate | cytosol | 4.3.2.1 | NT01EI_RS16890 | -
L-Aspartate ammonia-lyase | L-Aspartate ⇌ NH3 + Fumarate | cytosol | 3.5.1.38, 4.3.1.1 | NT01EI_RS01680 | -

Genes: NT01EI_RS02960, NT01EI_RS12720, NT01EI_RS16890, NT01EI_RS17120, NT01EI_RS17195, NT01EI_RS09280, NT01EI_RS16960, NT01EI_RS01210, NT01EI_RS04030, NT01EI_RS03970, NT01EI_RS16385, NT01EI_RS06055, NT01EI_RS10205, NT01EI_RS04040, NT01EI_RS16895, NT01EI_RS02715, NT01EI_RS02710, NT01EI_RS08440, NT01EI_RS10685, NT01EI_RS01680